Organism: Pan troglodytes
Source: TargetScanHuman 8.0
Method: default predictions from seed matches in 3' UTRs; a lower score predicts stronger repression; sites lie in this species' sequence aligned to the human 3' UTR, and genes are matched by the human symbol

Cumulative weighted context++ score -0.4 or lower (27):
- LYPD3 (LY6/PLAUR domain containing 3)
- TMEM260 (transmembrane protein 260)
- MTCP1 (mature T cell proliferation 1)
- MARCHF9 (membrane associated ring-CH-type finger 9)
- PSMF1 (proteasome inhibitor subunit 1)
- VAT1L (vesicle amine transport 1 like)
- GON4L (gon-4 like)
- KCNJ6 (potassium inwardly rectifying channel subfamily J member 6)
- POU6F2 (POU class 6 homeobox 2)
- GPM6A (glycoprotein M6A)
- SLC44A5 (solute carrier family 44 member 5)
- HOXB3 (homeobox B3)
- EOMES (eomesodermin)
- NNAT (neuronatin)
- NFE2L2 (NFE2 like bZIP transcription factor 2)
- RAP1B (RAP1B, member of RAS oncogene family)
- GNG12 (G protein subunit gamma 12)
- AL441883.1
- RHO (rhodopsin)
- AS3MT (arsenite methyltransferase)
- FOXJ3 (forkhead box J3)
- SLC37A4 (solute carrier family 37 member 4)
- GABRA3 (gamma-aminobutyric acid type A receptor subunit alpha3)
- CDKN2AIP (CDKN2A interacting protein)
- CNTFR (ciliary neurotrophic factor receptor)
- CFAP263 (cilia and flagella associated protein 263)
- ENY2 (ENY2 transcription and export complex 2 subunit)

Score from -0.4 to -0.2 (73):
ADGRL1, AMIGO1, ARIH1, ATPAF1, BEGAIN, C16orf52, CASP2, CDCA7L, CFAP73, CHL1, CYTH2, DDTL, DERL2, DKK3, DRAM1, E2F6, EFNB3, EN2, ETF1, FAM217B, GARRE1, GBX1, GLG1, GLP2R, GOLGA1,
GPR88, GPX3, HNRNPK, HS2ST1, KIAA1430, KLHL18, LCMT2, LPPR5, LURAP1L, MAP3K3, MAPK6, MRPS35, MSL2, NANOS1, NRAS, OSBPL10, OTOF, PER2, PFKM, PLXDC2, PRCC, PSAP, RARG, RBM23, RELA,
RNF150, RNF24, RP11-192H23.4, SFXN2, SMURF2, SPRY3, SRSF1, SSRP1, STK4, TAGAP, TEF, TEX261, TMEM200B, TNS3, TRIM26, TRIM44, TRNP1, TTC39A, TXNL1, URGCP, WIPF2, YIPF3, YWHAZ

Score weaker than -0.2, or not scored (135):
DCAF10 SLC16A7 NUDT16L1 STK24 OTUB1 IGF2BP1 AMER1 PTPRF ABCA9 CCNL2 C11orf84 TMED7 DNMT3A C2orf72 SBNO1 LDLRAD2 PRR15L SLC29A1 DCUN1D5 ACHE ERO1A CBL BECN1 ONECUT1 VPS33A
CPNE2 BSN SLC7A14 GAPVD1 OPHN1 STRN EYA3 AC005003.1 SYT11 RPL28 PPIE CCDC6 SHANK2 SRGAP1 MDGA1 DAP RGS16 GSK3B N4BP1 ATXN1 PIGV SZRD1 AP005482.1 CRIM1 LUZP1
CD180 FMNL3 ITGB8 ALG9 PPP6C PITPNM3 MMS19 CDC42SE1 TEAD3 KPNA4 ANKRD52 DNAJA4 RBBP5 FOXO3 SEMA7A G3BP1 WSB2 CEP57 IQSEC2 CREB1 ZC3H11A SLC31A1 TFIP11 ZFYVE26 IFFO2
LMAN2L KIAA1614 C17orf85 CYP26B1 FOXN3 TLN2 BCAM CDH19 SF3A1 PTPN4 KCNN3 BYSL PDZD4 SLC25A12 RPRD1A ENPEP NSD3 LRRC14 MTSS1 DCC UBE2T HNRNPC CPEB3 AVPR2 SLC68A1
KCND3 RIMS3 NLGN2 PAFAH1B2 NOL7 KLHL36 PWWP3A RCVRN CBX5 PIANP KCNH1 PLXND1 SMARCC2 CNTN4 DSEL AAK1 UBE2N C20orf112 ZC3H10 CABP7 ABCB8 MTMR3 NAT10 HTRA2 CSNK1G1
CALCOCO2 DOK7 ZFHX3 PEX6 NXF1 CAMK1D VPS37A ARHGEF39 TPRG1 SMUG1

microRNA family: miR-28/708 (seed AGGAGCU)
Members: ptr-miR-28 AAGGAGCUCACAGUCUAUUGAG; ptr-miR-708 AAGGAGCUUACAAUCUAGCUGGG
